Gut microbiome atlas model msp_1030: Reactions with no subsystem (part 1 of 2)
Organism: unclassified Oscillospiraceae (metagenomic species pangenome msp_1030)
341 reactions.

1. Triphosphate phosphohydrolase (rxn00106), EC 3.6.1.25, 3.6.1.1
   Phosphate + PPi → H2O + Triphosphate  (cytosol)

2. adenylate kinase (Inorganic triphosphate) (rxn10052), EC 2.7.4.3
   AMP + H+ + Triphosphate ⇌ ADP + PPi  (cytosol)

3. Adenosine 3',5'-bisphosphate 3'(2')-phosphohydrolase (rxn00137), EC 3.1.3.7
   H2O + Adenosine 3-5-bisphosphate → Phosphate + AMP + H+  (cytosol)

4. S-Adenosyl-L-homocysteine aminohydrolase (rxn00142), EC 3.5.4.28
   NH3 + S-Inosyl-L-homocysteine → H2O + S-Adenosyl-homocysteine + H+  (cytosol)

5. S-Adenosyl-L-methionine:uroporphyrin-III C-methyltransferase (rxn02776), EC 2.1.1.107
   2 S-Adenosyl-L-methionine + 2 H+ + Uroporphyrin III ⇌ 2 S-Adenosyl-homocysteine + Sirohydrochlorin  (cytosol)

6. uroporphyrinogen methyltransferase (rxn09557), EC 2.1.1.107
   2 S-Adenosyl-L-methionine + UroporphyrinogenIII ⇌ 2 S-Adenosyl-homocysteine + 4 H+ + Sirohydrochlorin  (cytosol)

7. sirohydrochlorin ferrochelatase (rxn12221)
   Fe2+ + Sirohydrochlorin ⇌ 2 H+ + Siroheme  (cytosol)

8. Biomass_Bacteria
   54.613 H2O + 59.98 ATP + 0.001787 NAD + 4.5e-05 NADH + 0.000335 NADPH + 0.000112 NADP + 0.000168 CoA + 0.01128 NH3 + 0.000223 FAD + 0.000223 Pyridoxal phosphate + 0.000223 S-Adenosyl-L-methionine + 0.000279 Acetyl-CoA + 0.2557 L-Glutamate + 0.000223 Heme + 0.003008 Mn2+ + 0.5953 Glycine + 0.003008 Zn2+ + 0.4991 L-Alanine + 0.2091 GTP + 0.3334 L-Lysine + 0.2342 L-Aspartate + 0.000223 GSH + 0.00376 Sulfate + 0.2874 L-Arginine + 0.1298 CTP + 0.2557 L-Glutamine + 0.2097 L-Serine + 0.000223 TPP + 0.003008 Cu2+ + 0.1493 L-Methionine + 0.1401 UTP + 0.004512 Ca2+ + 0.05523 L-Tryptophan + 0.18 L-Phenylalanine + 0.134 L-Tyrosine + 3.1e-05 Malonyl-CoA + 9.8e-05 Succinyl-CoA + 0.08899 L-Cysteine + 0.000223 Tetrahydrofolate + 0.004512 Cl- + 0.4378 L-Leucine + 0.02481 dATP + 0.03327 Putrescine + 0.0921 L-Histidine + 0.000223 5-10-Methylenetetrahydrofolate + 0.2148 L-Proline + 0.2342 L-Asparagine + 0.003008 Co2+ + 0.4119 L-Valine + 0.2465 L-Threonine + 0.000223 10-Formyltetrahydrofolate + 0.000223 Chorismate + 0.000223 Riboflavin + 0.02561 dGTP + 0.007519 Mg + 0.006744 Spermidine + 0.2823 L-Isoleucine + 0.000223 5-Methyltetrahydrofolate + 0.02561 dCTP + 0.02481 TTP + 0.000223 Siroheme + 5.5e-05 Bactoprenyl diphosphate + 0.006767 Fe2+ + 0.006767 fe3 + 0.001345 two linked disacharide tripeptide murein units (uncrosslinked, middle of chain) + 0.000605 two disacharide linked murein units, tripeptide crosslinked tetrapeptide (A2pm->D-ala) (middle of chain) + 0.005381 two linked disacharide tetrapeptide murein units (uncrosslinked, middle of chain) + 0.005448 two disacharide linked murein units, tetrapeptide corsslinked tetrapeptide (A2pm->D-ala) (middle of chain) + 0.000673 three disacharide linked murein units (tetrapeptide crosslinked tetrapeptide (A2pm->D-ala) & tetrapeptide corsslinked tetrapeptide (A2pm->D-ala)) (middle of chain) → 59.81 ADP + 58.8062 Phosphate + 0.7498 PPi + 59.81 H+ + Biomass  (cytosol)

9. Acetamide amidohydrolase (rxn00231), EC 3.5.1.4
   H2O + Acetamide → NH3 + Acetate  (cytosol)

10. Acetate:citrate-(pro-3S)-lyase(thiol-form) ligase (AMP-forming) (rxn06694), EC 6.2.1.22
   ATP + Acetate + H+ + Citrate (pro-3S)-lyase (thiol form) ⇌ PPi + AMP + Citrate (pro-3S)-lyase (acetyl form)  (cytosol)

11. Acetyl-CoA:glycine C-acetyltransferase (rxn00273), EC 2.3.1.29
   CoA + 2-Amino-acetoacetate → Acetyl-CoA + Glycine  (cytosol)

12. Spermidine acetyltransferase (N8) (rxn09265), EC 2.3.1.57
   Acetyl-CoA + Spermidine → CoA + H+ + N8-Acetylspermidine  (cytosol)

13. Spermidine acetyltransferase (spermine) (rxn09949), EC 2.3.1.57
   2 Acetyl-CoA + Spermine → 2 CoA + 2 H+ + N1,N12-Diacetylspermine  (cytosol)

14. acetyl-CoA:phosphinothricin N-acetyltransferase (rxn14279), EC 2.3.1.183
   Acetyl-CoA + Phosphinothricin ⇌ CoA + N-Acetylphinothricin  (cytosol)

15. glycine-cleavage complex (lipoamide), mitochondrial (rxn09499), EC 1.4.4.2
   Glycine + H+ + Lipoamide ⇌ CO2 + S-aminomethyldihydrolipoamide  (cytosol)

16. glycine-cleavage system (lipoamide) irreversible, mitochondrial (rxn09498), EC 2.1.2.10
   Tetrahydrofolate + S-aminomethyldihydrolipoamide ⇌ NH3 + 5-10-Methylenetetrahydrofolate + Dihydrolipoamide  (cytosol)

17. 5-Methyltetrahyfrofolate:(acceptor) oxidoreductase (rxn00909), EC 1.5.1.20, 1.7.99.5
   5-10-Methylenetetrahydrofolate + FADH2 ⇌ FAD + 5-Methyltetrahydrofolate  (cytosol)

18. 5,10-Methylenetetrahydrofolate:tRNA-UpsiC (rxn06459), EC 2.1.1.74
   5-10-Methylenetetrahydrofolate + FADH2 + tRNA UpsiC → FAD + Tetrahydrofolate + tRNA TpsiC  (cytosol)

19. TMDSf (rxn11007), EC 2.1.1.45
   5-10-Methylenetetrahydrofolate + dUMP + FMNH2 ⇌ FMN + Tetrahydrofolate + dTMP  (cytosol)

20. PDH2 (rxn10951), EC 1.2.7.1
   CoA + Pyruvate + FMN + H+ → CO2 + Acetyl-CoA + FMNH2  (cytosol)

21. Dihydrolipoamide:NAD+ oxidoreductase (rxn01241), EC 1.8.1.4
   NAD + Dihydrolipoamide ⇌ NADH + H+ + Lipoamide  (cytosol)

22. thiazole phosphate synthesis (xylulose 5-phosphate), yeast-specific (rxn09631)
   Glycine + H+ + L-Cysteine + D-Xylulose5-phosphate + O-Acetyl-L-homoserine → 3 H2O + CO2 + NH3 + Pyruvate + Acetate + GABA + 4-Methyl-5--2-phosphoethyl-thiazole  (cytosol)

23. Cystathionine L-homocysteine-lyase (deaminating) (rxn00950), EC 4.4.1.8
   H2O + Cystathionine ⇌ NH3 + Pyruvate + Homocysteine  (cytosol)

24. (2S)-2-{[1-(R)-carboxyethyl]amino}pentanoate dehydrogenase (NAD+, (rxn02650), EC 1.5.1.28
   NADH + Pyruvate + H+ + L-Norvaline → H2O + NAD + (2S)-2-{[1-(R)-Carboxyethyl]amino}pentanoate  (cytosol)

25. rxn05938, EC 1.2.7.1
   CoA + Pyruvate + Oxidizedferredoxin → CO2 + Acetyl-CoA + H+ + Reducedferredoxin  (cytosol)

26. L-Glutamate:ferredoxin oxidoreductase (transaminating) (rxn05760), EC 1.4.7.1
   2 L-Glutamate + Oxidizedferredoxin ⇌ 2-Oxoglutarate + L-Glutamine + 2 H+ + Reducedferredoxin  (cytosol)

27. 4-Hydroxy-L-glutamate:2-oxoglutarate aminotransferase (rxn02339), EC 2.6.1.23, 2.6.1.1
   2-Oxoglutarate + 4-Hydroxy-L-glutamate ⇌ L-Glutamate + 4-Hydroxy-2-oxoglutarate  (cytosol)

28. (5-Glutamyl)-peptide:amino-acid 5-glutamyltransferase (rxn02792), EC 2.3.2.2
   L-Glutamate + H+ + L-3-Cyanoalanine → H2O + CO2 + gamma-Glutamyl-3-aminopropiononitrile  (cytosol)

29. (5-Glutamyl)-peptide:amino-acid 5-glutamyltransferase (rxn06528), EC 2.3.2.2
   H2O + R-S-Glutathione ⇌ L-Glutamate + R-S-Alanylglycine  (cytosol)

30. Oxalosuccinate:NADP+ oxidoreductase (decarboxylating) (rxn05794), EC 1.1.1.42
   NADPH + CO2 + 2-Oxoglutarate → NADP + 2 H+ + Oxalosuccinate  (cytosol)

31. 2-oxoglutarate synthase (rev) (rxn05939), EC 1.2.7.3
   CO2 + H+ + Succinyl-CoA + Reducedferredoxin ⇌ CoA + 2-Oxoglutarate + Oxidizedferredoxin  (cytosol)

32. rxn11732, EC 1.1.1.95
   NADH + 2-Oxoglutarate + H+ → NAD + 2-Hydroxyglutarate  (cytosol)

33. Reduced ferredoxin:H+ oxidoreductase (rxn05759), EC 1.12.7.2
   2 Oxidizedferredoxin + H2 → 2 H+ + 2 Reducedferredoxin  (cytosol)

34. Ferredoxin:NADP+ oxidoreductase (rxn05937), EC 1.18.1.2
   NADP + H+ + Reducedferredoxin ⇌ NADPH + Oxidizedferredoxin  (cytosol)

35. 2-oxobutanoate:ferredoxin 2-oxidoreductase (CoA-propionylating) (rxn05940), EC 1.2.7.1, 1.2.7.2
   CoA + 2-Oxobutyrate + Oxidizedferredoxin ⇌ CO2 + H+ + Propionyl-CoA + Reducedferredoxin  (cytosol)

36. 3-(indol-3-yl)pyruvate:ferredoxin oxidoreductase (rxn07193), EC 1.2.7.8
   CO2 + H+ + S-2-(Indol-3-yl)acetyl-CoA + Reducedferredoxin → CoA + Indolepyruvate + Oxidizedferredoxin  (cytosol)

37. Ferredoxin:NAD oxidoreductase (rxn06990), EC 1.18.1.3
   NADH + Oxidizedferredoxin → NAD + H+ + Reducedferredoxin  (cytosol)

38. Phosphoenolpyruvate:protein-L-histidine N-pros-phosphotransferase (rxn06200), EC 2.7.3.9
   Pyruvate + H+ + Protein N-pros-phosphohistidine → Phosphoenolpyruvate + Protein histidine  (cytosol)

39. UTP:pyruvate O2-phosphotransferase (rxn00460), EC 2.7.1.40
   UDP + Phosphoenolpyruvate → Pyruvate + UTP  (cytosol)

40. 4-oxalcitromalate aldolase (rxn12707), EC 4.1.3.17
   4-oxalcitromalate ⇌ Pyruvate + Oxaloacetate  (cytosol)

41. rxn90005, EC 2.7.1.40
   Pyruvate + TTP ⇌ Phosphoenolpyruvate + dTDP  (cytosol)

42. UTP:D-fructose-6-phosphate 1-phosphotransferase (rxn00556), EC 2.7.1.11
   UTP + D-fructose-6-phosphate → UDP + D-fructose-1,6-bisphosphate  (cytosol)

43. UTP:Sedoheptulose 7-phosphate 1-phosphotransferase (rxn01347), EC 2.7.1.11
   UTP + Sedoheptulose7-phosphate → UDP + Sedoheptulose 1,7-bisphosphate  (cytosol)

44. UDP-N-acetylglucosamine diphosphorylase (rxn09486), EC 2.7.7.23
   UTP + N-Acetyl-D-glucosamine1-phosphate ⇌ PPi + UDP-N-acetyl-D-galactosamine  (cytosol)

45. UDP-N-acetyl-D-galactosamine pyrophosphohydrolase (periplasm) (rxn09340), EC 3.6.1.45
   H2O + UDP-N-acetyl-D-galactosamine → UMP + N-Acetyl-D-galactosamine 1-phosphate  (cytosol)

46. UDPMurAc(oyl-L-Ala-D-gamma-Glu-L-Lys-D-Ala-D-Ala):undecaprenyl- (rxn03902), EC 2.7.8.13
   Undecaprenylphosphate + UDP-N-acetylmuramoyl-L-alanyl-D-glutamyl-L-lysyl-D-alanyl-D-alanine ⇌ UMP + N-acetylmuramoyl-L-alanyl-D-glutamyl-L-lysyl-D-alanyl-D-alanine-diphosphoundecaprenol  (cytosol)

47. UDP-N-acetylglucosamine-N-acetylmuramyl-(pentapeptide)pyrophosphoryl-undecaprenol N-acetylglucosamine transferase (rxn03405), EC 2.4.1.227
   UDP-N-acetylglucosamine + N-acetylmuramoyl-L-alanyl-D-glutamyl-L-lysyl-D-alanyl-D-alanine-diphosphoundecaprenol ⇌ UDP + Undecaprenyl-diphospho-N-acetylmuramoyl-(N-acetylglucosamine)-L-alanyl-D-glutamyl-L-lysyl-D-alanyl-D-alanine  (cytosol)

48. Undecaprenyl-diphospho-N-acetylmuramoyl-(N-acetylglucosamine)- (rxn03406), EC 6.3.1.2
   ATP + NH3 + Undecaprenyl-diphospho-N-acetylmuramoyl-(N-acetylglucosamine)-L-alanyl-D-glutamyl-L-lysyl-D-alanyl-D-alanine → ADP + Phosphate + H+ + Undecaprenyl-diphospho-N-acetylmuramoyl-(N-acetylglucosamine)-L-alanyl-D-glutaminyl-L-lysyl-D-alanyl-D-alanine  (cytosol)

49. acetyl-phosphate ammonia:thioredoxin disulfide (rxn11676), EC 1.21.4.2
   Phosphate + Glycine + 2 H+ + trdrd → H2O + NH3 + Acetylphosphate + trdox  (cytosol)

50. acetyl-phosphate methylamine:thioredoxin disulfide (rxn11677), EC 1.21.4.3
   H2O + Methanamine + Acetylphosphate + trdox ⇌ Phosphate + 2 H+ + Sarcosine + trdrd  (cytosol)

51. cysteine synthase (Thiosulfate) (rxn05733), EC 4.2.99.8, 2.5.1.47, 2.5.1.49
   H2S2O3 + O-Acetyl-L-serine + trdrd → Acetate + Sulfite + L-Cysteine + trdox  (cytosol)

52. phosphopantothenate-cysteine ligase (rxn10003), EC 6.3.2.5
   CTP + L-Cysteine + 4-phosphopantothenate → Phosphate + H+ + CDP + (R)-4'-Phosphopantothenoyl-L-cysteine  (cytosol)

53. 2'-Deoxyribonucleoside triphosphate:oxydized-thioredoxin (rxn06648), EC 1.17.4.2
   Ribonucleoside triphosphate + trdrd → H2O + 2'-Deoxyribonucleoside triphosphate + trdox  (cytosol)

54. acetyl-phosphate trimethylamine:thioredoxin disulfide (rxn11678), EC 1.21.4.4
   Phosphate + 2 H+ + BET + trdrd → H2O + Acetylphosphate + (CH3)3N + trdox  (cytosol)

55. ATP:D-fructose 6-phosphotransferase (rxn00547), EC 2.7.1.1, 2.7.1.4
   ATP + D-Fructose → ADP + D-fructose-6-phosphate  (cytosol)

56. Pyrophosphate:D-fructose-6-phosphate 1-phosphotransferase (rxn00551), EC 2.7.1.90
   PPi + D-fructose-6-phosphate → Phosphate + H+ + D-fructose-1,6-bisphosphate  (cytosol)

57. CTP:D-fructose-6-phosphate 1-phosphotransferase (rxn00554), EC 2.7.1.11
   CTP + D-fructose-6-phosphate → CDP + D-fructose-1,6-bisphosphate  (cytosol)

58. ITP:D-fructose-6-phosphate 1-phosphotransferase (rxn00557), EC 2.7.1.11
   ITP + D-fructose-6-phosphate → IDP + D-fructose-1,6-bisphosphate  (cytosol)

59. adentylate kinase (ITP) (rxn08067), EC 2.7.4.3
   AMP + ITP ⇌ ADP + IDP  (cytosol)

60. D-Glucose-6-phosphate ketol-isomerase (rxn00558), EC 5.3.1.9
   D-glucose-6-phosphate ⇌ D-fructose-6-phosphate  (cytosol)

61. Glycerophosphodiester glycerophosphohydrolase (rxn00622), EC 3.1.4.46
   H2O + Glycerophosphodiester → Alcohol + Glycerol-3-phosphate  (cytosol)

62. G3POA_BS (rxn05269), EC 2.3.1.15
   Glycerol-3-phosphate + 0.1 Palmitoyl-CoA + 0.03 strcoa + 0.03 Myristoyl-CoA + 0.07 fa11coa + 0.17 fa12coa + 0.01 fa1coa + 0.2 fa3coa + 0.34 fa4coa + 0.05 fa6coa ⇌ CoA + 0.01 1ag3p_BS  (cytosol)

63. glycerol-3-phosphate O-acyltransferase (rxn10410), EC 2.3.1.15
   Glycerol-3-phosphate + 0.1 Palmitoyl-CoA + 0.03 strcoa + 0.03 Myristoyl-CoA + 0.07 Iso-C17:0 CoA + 0.17 Anteiso-C17:0 CoA + 0.01 Iso-C14:0 CoA + 0.2 Iso-C15:0 CoA + 0.34 Anteiso-C15:0 CoA + 0.05 Iso-C16:0 CoA ⇌ CoA + 0.01 1ag3p_BS  (cytosol)

64. glycerol-3-phosphate acyltransferase (C12:0) (rxn08546), EC 2.3.1.15
   Glycerol-3-phosphate + Dodecanoyl-ACP → ACP + 1-dodecanoyl-sn-glycerol 3-phosphate  (cytosol)

65. tetradecanoyl-ACP:[acyl-carrier-protein] transferase (rxn05457), EC 2.3.1.1
   CoA + Myristoyl-ACP ⇌ Myristoyl-CoA + ACP  (cytosol)

66. myristoyl-glycerol-3-phosphate O-acyltransferase (rxn10203), EC 2.3.1.15
   Glycerol-3-phosphate + Myristoyl-CoA → CoA + 1-tetradecanoyl-sn-glycerol 3-phosphate  (cytosol)

67. 1-tetradecanoyl-sn-glycerol 3-phosphate O-acyltransferase (n-C14:0) (rxn08084), EC 2.3.1.51
   Myristoyl-ACP + 1-tetradecanoyl-sn-glycerol 3-phosphate → ACP + 1,2-ditetradecanoyl-sn-glycerol 3-phosphate  (cytosol)

68. 1-tetradec-7-enoyl-sn-glycerol 3-phosphate O-acyltransferase (n-C14:1) (rxn08085), EC 2.3.1.51
   Tetradecenoyl-ACP + 1-tetradec-7-enoyl-sn-glycerol 3-phosphate ⇌ ACP + 1,2-ditetradec-7-enoyl-sn-glycerol 3-phosphate  (cytosol)

69. 1-octadec-7-enoyl-sn-glycerol 3-phosphate O-acyltransferase (n-C18:1) (rxn08089), EC 2.3.1.51
   Octadecenoyl-ACP + 1-octadec-11-enoyl-sn-glycerol 3-phosphate ⇌ ACP + 1,2-dioctadec-11-enoyl-sn-glycerol 3-phosphate  (cytosol)

70. glycerol-3-phosphate acyltransferase (C14:1) (rxn08548), EC 2.3.1.15
   Glycerol-3-phosphate + Tetradecenoyl-ACP ⇌ ACP + 1-tetradec-7-enoyl-sn-glycerol 3-phosphate  (cytosol)

71. glycerol-3-phosphate acyltransferase (C18:1) (rxn08552), EC 2.3.1.15
   Glycerol-3-phosphate + Octadecenoyl-ACP ⇌ ACP + 1-octadec-11-enoyl-sn-glycerol 3-phosphate  (cytosol)

72. Lysophospholipase L1 (2-acylglycerophosphotidate, n-C18:1) (periplasm) (rxn08802), EC 3.1.1.5
   H2O + 1-octadec-11-enoyl-sn-glycerol 3-phosphate → H+ + Glycerol-3-phosphate + octadecenoate  (cytosol)

73. glycerol-3-phosphate acyltransferase (C14:0) (rxn08547), EC 2.3.1.15
   Glycerol-3-phosphate + Myristoyl-ACP → ACP + 1-tetradecanoyl-sn-glycerol 3-phosphate  (cytosol)

74. Lysophospholipase L1 (2-acylglycerophosphotidate, n-C14:0) (periplasm) (rxn08797), EC 3.1.1.5
   H2O + 1-tetradecanoyl-sn-glycerol 3-phosphate → H+ + Glycerol-3-phosphate + Myristic acid  (cytosol)

75. glycerol-3-phosphate acyltransferase (C16:0) (rxn08549), EC 2.3.1.15
   Glycerol-3-phosphate + Palmitoyl-ACP → ACP + 1-hexadecanoyl-sn-glycerol 3-phosphate  (cytosol)

76. 1-hexadecanoyl-sn-glycerol 3-phosphate O-acyltransferase (n-C16:0) (rxn08086), EC 2.3.1.51
   Palmitoyl-ACP + 1-hexadecanoyl-sn-glycerol 3-phosphate → ACP + 1,2-dihexadecanoyl-sn-glycerol 3-phosphate  (cytosol)

77. Lysophospholipase L1 (2-acylglycerophosphotidate, n-C16:0) (periplasm) (rxn08799), EC 3.1.1.5
   H2O + 1-hexadecanoyl-sn-glycerol 3-phosphate → H+ + Glycerol-3-phosphate + Palmitate  (cytosol)

78. glycerol-3-phosphate acyltransferase (C16:1) (rxn08550), EC 2.3.1.15
   Glycerol-3-phosphate + Hexadecenoyl-ACP → ACP + 1-hexadec-9-enoyl-sn-glycerol 3-phosphate  (cytosol)

79. 1-hexadec-7-enoyl-sn-glycerol 3-phosphate O-acyltransferase (n-C16:1) (rxn08087), EC 2.3.1.51
   Hexadecenoyl-ACP + 1-hexadec-9-enoyl-sn-glycerol 3-phosphate → ACP + 1,2-dihexadec-9-enoyl-sn-glycerol 3-phosphate  (cytosol)

80. Lysophospholipase L1 (2-acylglycerophosphotidate, n-C16:1) (periplasm) (rxn08800), EC 3.1.1.5
   H2O + 1-hexadec-9-enoyl-sn-glycerol 3-phosphate → H+ + Glycerol-3-phosphate + hexadecenoate  (cytosol)

81. glycerol-3-phosphate acyltransferase (C18:0) (rxn08551), EC 2.3.1.15
   Glycerol-3-phosphate + Octadecanoyl-ACP → ACP + 1-octadecanoyl-sn-glycerol 3-phosphate  (cytosol)

82. 1-octadecanoyl-sn-glycerol 3-phosphate O-acyltransferase (n-C18:0) (rxn08088), EC 2.3.1.51
   Octadecanoyl-ACP + 1-octadecanoyl-sn-glycerol 3-phosphate → ACP + 1,2-dioctadecanoyl-sn-glycerol 3-phosphate  (cytosol)

83. Lysophospholipase L1 (2-acylglycerophosphotidate, n-C18:0) (periplasm) (rxn08801), EC 3.1.1.5
   H2O + 1-octadecanoyl-sn-glycerol 3-phosphate → H+ + Glycerol-3-phosphate + ocdca  (cytosol)

84. Phosphatidylglycerol synthase (n-C12:0) (rxn09108), EC 2.7.8.5
   Glycerol-3-phosphate + CDP-1,2-didodecanoylglycerol ⇌ CMP + Phosphatidylglycerophosphate didodecanoyl  (cytosol)

85. Phosphatidylglycerol synthase (n-C14:0) (rxn09109), EC 2.7.8.5
   Glycerol-3-phosphate + CDP-1,2-ditetradecanoylglycerol ⇌ CMP + Phosphatidylglycerophosphate ditetradecanoyl  (cytosol)

86. Phosphatidylglycerol synthase (n-C14:1) (rxn09110), EC 2.7.8.5
   Glycerol-3-phosphate + CDP-1,2-ditetradec-7-enoylglycerol ⇌ CMP + Phosphatidylglycerophosphate ditetradec-7-enoyl  (cytosol)

87. Phosphatidylglycerol synthase (n-C16:0) (rxn09111), EC 2.7.8.5
   Glycerol-3-phosphate + CDP-1,2-dihexadecanoylglycerol → CMP + Phosphatidylglycerophosphate dihexadecanoyl  (cytosol)

88. Phosphatidylglycerol synthase (n-C16:1) (rxn09112), EC 2.7.8.5
   Glycerol-3-phosphate + CDP-1,2-dihexadec-9-enoylglycerol ⇌ CMP + Phosphatidylglycerophosphate dihexadec-9-enoyl  (cytosol)

89. Phosphatidylglycerol synthase (n-C18:0) (rxn09113), EC 2.7.8.5
   Glycerol-3-phosphate + CDP-1,2-dioctadecanoylglycerol ⇌ CMP + Phosphatidylglycerophosphate dioctadecanoyl  (cytosol)

90. Phosphatidylglycerol synthase (n-C18:1) (rxn09114), EC 2.7.8.5
   Glycerol-3-phosphate + CDP-1,2-dioctadec-11-enoylglycerol ⇌ CMP + Phosphatidylglycerophosphate dioctadec-11-enoyl  (cytosol)

91. palmitoyl-glycerol-3-phosphate O-acyltransferase (rxn10202), EC 2.3.1.15
   Glycerol-3-phosphate + Palmitoyl-CoA → CoA + 1-hexadecanoyl-sn-glycerol 3-phosphate  (cytosol)

92. palmitoyl-1-acylglycerol-3-phosphate O-acyltransferase (rxn10211), EC 2.3.1.51
   Palmitoyl-CoA + 1-hexadecanoyl-sn-glycerol 3-phosphate → CoA + 1,2-dihexadecanoyl-sn-glycerol 3-phosphate  (cytosol)

93. isoheptadecanoyl-glycerol-3-phosphate O-acyltransferase (rxn10205), EC 2.3.1.15
   Glycerol-3-phosphate + fa11coa → CoA + 1-isoheptadecanoyl-sn-glycerol 3-phosphate  (cytosol)

94. isoheptadecanoyl-1-acylglycerol-3-phosphate O-acyltransferase (rxn10214), EC 2.3.1.51
   fa11coa + 1-isoheptadecanoyl-sn-glycerol 3-phosphate → CoA + 1,2-diisoheptadecanoyl-sn-glycerol 3-phosphate  (cytosol)

95. anteisoheptadecanoyl-glycerol-3-phosphate O-acyltransferase (rxn10206), EC 2.3.1.15
   Glycerol-3-phosphate + fa12coa → CoA + 1-anteisoheptadecanoyl-sn-glycerol 3-phosphate  (cytosol)

96. anteisoheptadecanoyl-1-acylglycerol-3-phosphate O-acyltransferase (rxn10215), EC 2.3.1.51
   fa12coa + 1-anteisoheptadecanoyl-sn-glycerol 3-phosphate → CoA + 1,2-dianteisoheptadecanoyl-sn-glycerol 3-phosphate  (cytosol)

97. isotetradecanoyl-glycerol-3-phosphate O-acyltransferase (rxn10207), EC 2.3.1.15
   Glycerol-3-phosphate + fa1coa → CoA + 1-isotetradecanoyl-sn-glycerol 3-phosphate  (cytosol)

98. isotetradecanoyl-1-acylglycerol-3-phosphate O-acyltransferase (rxn10216), EC 2.3.1.51
   fa1coa + 1-isotetradecanoyl-sn-glycerol 3-phosphate → CoA + 1,2-diisotetradecanoyl-sn-glycerol 3-phosphate  (cytosol)

99. isopentadecanoyl-glycerol-3-phosphate O-acyltransferase (rxn10208), EC 2.3.1.15
   Glycerol-3-phosphate + fa3coa → CoA + 1-isopentadecanoyl-sn-glycerol 3-phosphate  (cytosol)

100. isopentadecanoyl-1-acylglycerol-3-phosphate O-acyltransferase (rxn10217), EC 2.3.1.51
   fa3coa + 1-isopentadecanoyl-sn-glycerol 3-phosphate → CoA + 1,2-diisopentadecanoyl-sn-glycerol 3-phosphate  (cytosol)

101. anteisopentadecanoyl-glycerol-3-phosphate O-acyltransferase (rxn10209), EC 2.3.1.15
   Glycerol-3-phosphate + fa4coa → CoA + 1-anteisopentadecanoyl-sn-glycerol 3-phosphate  (cytosol)

102. anteisopentadecanoyl-1-acylglycerol-3-phosphate O-acyltransferase (rxn10218), EC 2.3.1.51
   fa4coa + 1-anteisopentadecanoyl-sn-glycerol 3-phosphate → CoA + 1,2-dianteisopentadecanoyl-sn-glycerol 3-phosphate  (cytosol)

103. isohexadecanoyl-glycerol-3-phosphate O-acyltransferase (rxn10210), EC 2.3.1.15
   Glycerol-3-phosphate + fa6coa → CoA + 1-isohexadecanoyl-sn-glycerol 3-phosphate  (cytosol)

104. isohexadecanoyl-1-acylglycerol-3-phosphate O-acyltransferase (rxn10219), EC 2.3.1.51
   fa6coa + 1-isohexadecanoyl-sn-glycerol 3-phosphate → CoA + 1,2-diisohexadecanoyl-sn-glycerol 3-phosphate  (cytosol)

105. isoheptadecanoyl-CDPdiacylglycerol:sn-glycerol-3-phosphate 3-phosphatidyltransferase (rxn10259), EC 2.7.8.5
   Glycerol-3-phosphate + CDP-1,2-diisoheptadecanoylglycerol → CMP + Diisoheptadecanoylphosphatidylglycerophosphate  (cytosol)

106. anteisoheptadecanoyl-CDPdiacylglycerol:sn-glycerol-3-phosphate 3-phosphatidyltransferase (rxn10260), EC 2.7.8.5
   Glycerol-3-phosphate + CDP-1,2-dianteisoheptadecanoylglycerol → CMP + Dianteisoheptadecanoylphosphatidylglycerophosphate  (cytosol)

107. isotetradecanoyl-CDPdiacylglycerol:sn-glycerol-3-phosphate 3-phosphatidyltransferase (rxn10261), EC 2.7.8.5
   Glycerol-3-phosphate + CDP-1,2-diisotetradecanoylglycerol → CMP + Diisotetradecanoylphosphatidylglycerophosphate  (cytosol)

108. isopentadecanoyl-CDPdiacylglycerol:sn-glycerol-3-phosphate 3-phosphatidyltransferase (rxn10262), EC 2.7.8.5
   Glycerol-3-phosphate + CDP-1,2-diisopentadecanoylglycerol → CMP + Diisopentadecanoylphosphatidylglycerophosphate  (cytosol)

109. anteisopentadecanoyl-CDPdiacylglycerol:sn-glycerol-3-phosphate 3-phosphatidyltransferase (rxn10263), EC 2.7.8.5
   Glycerol-3-phosphate + CDP-1,2-dianteisopentadecanoylglycerol → CMP + Dianteisopentadecanoylphosphatidylglycerophosphate  (cytosol)

110. isohexadecanoyl-CDPdiacylglycerol:sn-glycerol-3-phosphate 3-phosphatidyltransferase (rxn10264), EC 2.7.8.5
   Glycerol-3-phosphate + CDP-1,2-diisohexadecanoylglycerol → CMP + Diisohexadecanoylphosphatidylglycerophosphate  (cytosol)

111. fatty-acid-CoA ligase (octadecanoate transport via vectoral Co-A coupling) (rxn08454), EC 6.2.1.3
   ATP + CoA + H+ + ocdca → PPi + AMP + strcoa  (cytosol)

112. stearoyl-1-acylglycerol-3-phosphate O-acyltransferase (rxn10213), EC 2.3.1.51
   strcoa + 1-octadecanoyl-sn-glycerol 3-phosphate → CoA + 1,2-dioctadecanoyl-sn-glycerol 3-phosphate  (cytosol)

113. fatty-acid-CoA ligase (hexadecenoate transport via vectoral Co-A coupling) (rxn08453), EC 6.2.1.3
   ATP + CoA + H+ + hexadecenoate → PPi + AMP + Hexadecenoyl-CoA  (cytosol)

114. myristoyl-1-acylglycerol-3-phosphate O-acyltransferase (rxn10212), EC 2.3.1.51
   Myristoyl-CoA + 1-tetradecanoyl-sn-glycerol 3-phosphate → CoA + 1,2-ditetradecanoyl-sn-glycerol 3-phosphate  (cytosol)

115. fatty-acid-CoA ligase (octadecenoate transport via vectoral Co-A coupling) (rxn08455), EC 6.2.1.3
   ATP + CoA + H+ + octadecenoate → PPi + AMP + Octadecenoyl-CoA  (cytosol)

116. Lysophospholipase L1 (2-acylglycerophosphotidate, n-C14:1) (periplasm) (rxn08798), EC 3.1.1.5
   H2O + 1-tetradec-7-enoyl-sn-glycerol 3-phosphate → H+ + Glycerol-3-phosphate + tetradecenoate  (cytosol)

117. fatty-acid-CoA ligase (tetradecenoate transport via vectoral Co-A coupling) (rxn08451), EC 6.2.1.3
   ATP + CoA + H+ + tetradecenoate → PPi + AMP + Tetradecenoyl-CoA  (cytosol)

118. 1-tetradecanoyl-sn-glycerol 3-phosphate O-acyltransferase (n-C12:0) (rxn08083), EC 2.3.1.51
   Dodecanoyl-ACP + 1-dodecanoyl-sn-glycerol 3-phosphate → ACP + 1,2-didodecanoyl-sn-glycerol 3-phosphate  (cytosol)

119. Lysophospholipase L1 (2-acylglycerophosphotidate, n-C12:0) (periplasm) (rxn08796), EC 3.1.1.5
   H2O + 1-dodecanoyl-sn-glycerol 3-phosphate → H+ + Glycerol-3-phosphate + ddca  (cytosol)

120. fatty-acid-CoA ligase (dodecanoate transport via vectoral Co-A coupling) (rxn08449), EC 6.2.1.3
   ATP + CoA + H+ + ddca → PPi + AMP + Lauroyl-CoA  (cytosol)

121. Glycerone phosphate phosphohydrolase (alkaline optimum) (rxn00743), EC 3.1.3.1
   H2O + Glycerone-phosphate → Phosphate + H+ + Glycerone  (cytosol)

122. sn-Glycero-3-phospho-1-inositol glycerophosphohydrolase (rxn00889), EC 3.1.4.44, 3.1.4.46
   H2O + sn-glycero-3-Phospho-1-inositol → Glycerol-3-phosphate + L-Inositol  (cytosol)

123. S-(5-deoxy-D-ribos-5-yl)-L-homocysteine homocysteine-lyase (rxn00955), EC 4.4.1.21
   H2O + S-Ribosylhomocysteine → D-Ribose + Homocysteine  (cytosol)

124. citrate hydro-lyase (rxn00973), EC 4.2.1.3
   Citrate ⇌ Isocitrate  (cytosol)

125. Lactose 6-phosphate galactohydrolase (rxn01228), EC 3.2.1.23
   H2O + Lactose-6-phosphate → Phosphate + H+ + LACT  (cytosol)

126. Lactose galactohydrolase (rxn00816), EC 3.2.1.108, 3.2.1.23
   H2O + LACT → D-Glucose + Galactose  (cytosol)

127. Amylomaltase (maltohexaose) (rxn08129), EC 2.4.1.25
   Maltose + Maltohexaose ⇌ D-Glucose + Maltoheptaose  (cytosol)

128. beta-glucosidase (methyl-alpha-D-glucoside) (rxn09978), EC 3.2.1.21
   H2O + alpha-Methyl-D-glucoside ⇌ D-Glucose + Methanol  (cytosol)

129. beta-glucosidase (rxn09979), EC 3.2.1.21
   H2O + beta-Methylglucoside ⇌ D-Glucose + Methanol  (cytosol)

130. aldose-1-epimerase (rxn08582), EC 5.1.3.3
   beta D-Galactose ⇌ Galactose  (cytosol)

131. Isomaltose 6-alpha-D-glucanohydrolase (rxn01259), EC 3.2.1.10
   H2O + Brachiose → 2 D-Glucose  (cytosol)

132. CTP:Sedoheptulose 7-phosphate 1-phosphotransferase (rxn01346), EC 2.7.1.11
   CTP + Sedoheptulose7-phosphate → CDP + Sedoheptulose 1,7-bisphosphate  (cytosol)

133. ITP:Sedoheptulose 7-phosphate 1-phosphotransferase (rxn01348), EC 2.7.1.11
   ITP + Sedoheptulose7-phosphate → IDP + Sedoheptulose 1,7-bisphosphate  (cytosol)

134. 3-Hydroxy-2-methylpropanoate:NAD+ oxidoreductase (rxn01480), EC 1.1.1.31, 1.1.1.35
   NADH + H+ + 3-Oxo-2-methylpropanoate → NAD + 3-Hydroxyisobutyrate  (cytosol)

135. Purine nucleoside:orthophosphate ribosyltransferase (rxn01684), EC 2.4.2.1
   Phosphate + H+ + Nebularine ⇌ Purine + Ribose 1-phosphate  (cytosol)

136. Shikimate:NADP+ 5-oxidoreductase (rxn01741), EC 1.1.1.25
   NADPH + H+ + 5-Dehydroshikimate → NADP + Shikimate  (cytosol)

137. 2-Acyl-sn-glycero-3-phosphocholine acylhydrolase (rxn01982), EC 3.1.1.5
   H2O + 3-Lysolecithin → Carboxylic acid + H+ + Glycerophosphocholine  (cytosol)

138. (R)-10-Hydroxystearate 10-hydro-lyase (rxn02023), EC 4.2.1.53
   H2O + Oleate → (R)-10-Hydroxystearate  (cytosol)

139. 2-Propyn-1-al:NAD+ oxidoreductase (rxn02106), EC 1.2.1.3
   H2O + NAD + 2-Propyn-1-al → NADH + 2 H+ + Propynoate  (cytosol)

140. dTDPglucose 4-epimerase (rxn02138), EC 5.1.3.2
   dTDPglucose ⇌ dTDP-galactose  (cytosol)

141. 2-Acetolactate methylmutase (rxn02187), EC 5.4.99.3, 1.1.1.86
   2-Oxo-3-hydroxyisovalerate → ALCTT  (cytosol)

142. 3'-Ribonucleotide phosphohydrolase (rxn02195), EC 3.1.3.6
   H2O + 3'-Ribonucleotide → Phosphate + H+ + Ribonucleoside  (cytosol)

143. Nucleoside-2',3'-cyclic-phosphate 3'-nucleotidohydrolase (rxn02454), EC 3.1.4.16
   H2O + 2',3'-Cyclic nucleotide → Nucleoside 3'-phosphate  (cytosol)

144. Galactosylglycerol galactohydrolase (rxn02581), EC 3.2.1.23
   H2O + Galactosylglycerol → Glycerol + Galactose  (cytosol)

145. (S,S)-Butane-2,3-diol:NAD+ oxidoreductase (rxn02632), EC 1.1.1.76
   NAD + (S,S)-2,3-Butanediol ⇌ NADH + H+ + (S)-Acetoin  (cytosol)

146. Digalactosylceramide galactohydrolase (rxn02822), EC 3.2.1.22
   H2O + Digalactosylceramide → Galactose + Cerebroside  (cytosol)

147. N-Acetylmuramoyl-Ala amidohydrolase (rxn02875), EC 3.5.1.28
   H2O + N-Acetylmuramoyl-Ala ⇌ L-Alanine + N-Acetyl-D-muramoate  (cytosol)

148. g-glutamyltransferase (rxn09521), EC 2.3.2.2
   L-Alanine + GSH ⇌ Cys-Gly + 5-L-Glutamyl-L-alanine  (cytosol)

149. N-Acetylmuramoyl-Ala amidohydrolase (rxn14346), EC 3.5.1.28
   H2O + N-Acetylmuramoyl-Ala ⇌ L-Alanine + N-Acetylmuramate  (cytosol)

150. Trihexosylceramide N-acetylhexosaminohydrolase (rxn02922), EC 3.2.1.52
   H2O + Globoside → N-Acetyl-D-chondrosamine + Trihexosylceramide  (cytosol)

151. 1-(1-Alkenyl)-sn-glycero-3-phosphocholine acylhydrolase (rxn03102), EC 3.1.1.5
   H2O + 1-Alkenylglycerophosphocholine → H+ + Glycerophosphocholine + Alkenate  (cytosol)

152. ATP:L-methione S-adenosyltransferase (rxn03264), EC 2.5.1.6
   H2O + ATP + Selenomethionine ⇌ Phosphate + PPi + Se-Adenosylselenomethionine  (cytosol)

153. rxn03282, EC 1.1.1.1
   NAD + 5beta-Cholestane-3alpha,7alpha,26-triol ⇌ NADH + H+ + 3alpha,7alpha-Dihydroxy-5beta-cholestan-26-al  (cytosol)

154. 3alpha,7alpha-Dihydroxy-5beta-cholestan-26-al:NAD+ oxidoreductase (rxn03106), EC 1.2.1.3
   H2O + NAD + 3alpha,7alpha-Dihydroxy-5beta-cholestan-26-al → NADH + 2 H+ + 3alpha,7alpha-Dihydroxy-5beta-cholestanate  (cytosol)

155. Bilirubin beta-diglucuronide glucuronosohydrolase (rxn03387), EC 3.2.1.31
   2 H2O + 4 H+ + Bilirubin-bisglucuronoside → 2 Glucuronate + D-Urobilinogen  (cytosol)

156. Bilirubin beta-diglucuronide glucuronosohydrolase (rxn11641), EC 1.-.-.-, 3.2.1.31
   2 H2O + 6 H+ + Bilirubin-bisglucuronoside + Donor ⇌ 2 Glucuronate + D-Urobilinogen + Oxidized donor  (cytosol)

157. Undecaprenyl-diphospho-N-acetylmuramoyl-(N-acetylglucosamine)- (rxn03409), EC 6.3.1.2
   ATP + NH3 + Undecaprenyl-diphospho-N-acetylmuramoyl--N-acetylglucosamine-L-ala-D-glu-meso-2-6-diaminopimeloyl-D-ala-D-ala → ADP + Phosphate + H+ + Undecaprenyl-diphospho-N-acetylmuramoyl-(N-acetylglucosamine)-L-alanyl-D-glutaminyl-meso-2,6-diaminopimeloyl-D-alanyl-D-alanine  (cytosol)

158. Gal-beta1->3GalNAc-beta1->4Gal-beta1->4Glc-beta1->1'Cer (rxn03462), EC 3.2.1.23
   H2O + GA1 → Galactose + GA2  (cytosol)

159. beta-D-Galactosyl-1,4-beta-D-glucosylceramide (rxn02495), EC 3.2.1.52
   H2O + GA2 → N-Acetyl-D-chondrosamine + LacCer  (cytosol)

160. Acylneuraminyl hydrolase (rxn03465), EC 3.2.1.18
   H2O + GQ1 → Neu5Ac + GT1b  (cytosol)

161. rxn03467, EC 3.2.1.18
   H2O + GT1b → Neu5Ac + GD1b  (cytosol)

162. rxn03548, EC 1.1.1.1
   trans-3-Chloro-2-propene-1-ol → 2 H+ + 3-Chloroallyl aldehyde  (cytosol)

163. ADPglucose:sn-glycerol-3-phosphate 2-beta-D-glucosyltransferase (rxn03553), EC 1.2.1.3
   H2O + 3-Chloroallyl aldehyde → 3 H+ + cis-3-Chloroacrylic acid  (cytosol)

164. rxn03549, EC 1.1.1.1
   cis-3-Chloro-2-propene-1-ol → 2 H+ + 3-Chloroallyl aldehyde  (cytosol)

165. L-iditol:NAD+ 2-oxidoreductase (rxn04943), EC 1.1.1.14
   NADH + H+ + L-Sorbose → NAD + L-Iditol  (cytosol)

166. di-trans,poly-cis-decaprenyl-diphosphate:isopentenyl-diphosphate (rxn05030), EC 2.5.1.31
   Isopentenyldiphosphate + all trans Decaprenyl diphosphate → PPi + Bactoprenyl diphosphate  (cytosol)

167. murein polymerizing transglycosylase 2 (three linked units) (rxn08958)
   Undecaprenyl-diphospho-N-acetylmuramoyl--N-acetylglucosamine-L-ala-D-glu-meso-2-6-diaminopimeloyl-D-ala-D-ala + two linked disacharide pentapeptide murein units (uncrosslinked, middle of chain) ⇌ Bactoprenyl diphosphate + three linked disacharide pentapeptide murein units (uncrosslinked, middle of chain)  (cytosol)